RNA biosynthesis (part 1 of 2)
Chenopodium quinoa, MapMan bin assignment (PLAZA 5.0)

Identifier: 15
Child terms with annotated genes: RNA biosynthesis > DNA-dependent RNA polymerase (Pol) complexes (54); RNA biosynthesis > RNA polymerase I-dependent transcription (16); RNA biosynthesis > RNA polymerase II-dependent transcription (283); RNA biosynthesis > RNA polymerase III-dependent transcription (36); RNA biosynthesis > transcriptional regulation (2204); RNA biosynthesis > organelle machinery (138)

RNA biosynthesis > DNA-dependent RNA polymerase (Pol) complexes (54):
AUR62001726, AUR62010147, AUR62010272, AUR62010662, AUR62014931, AUR62015017, AUR62015177, AUR62016130, AUR62017630, AUR62019183, AUR62019525, AUR62019670, AUR62020054, AUR62023046, AUR62026846, AUR62026863, AUR62028438, AUR62030335, AUR62035701, AUR62036114, AUR62038701, AUR62041403, AUR62043813, LOC110682583, LOC110683315,
LOC110683370, LOC110688233, LOC110688342, LOC110689682, LOC110690286, LOC110693615, LOC110696305, LOC110697938, LOC110697987, LOC110702509, LOC110704662, LOC110705654, LOC110706910, LOC110707451, LOC110710286, LOC110711711, LOC110711990, LOC110713826, LOC110714108, LOC110714352, LOC110714853, LOC110716083, LOC110718395, LOC110725044, LOC110728042,
LOC110730812, LOC110731734, LOC110736101, LOC110740301

RNA biosynthesis > RNA polymerase I-dependent transcription (16):
- AUR62000997
- AUR62008859
- AUR62027593
- AUR62028773
- AUR62030249
- LOC110684352 (DNA-directed RNA polymerase I subunit rpa49-like)
- LOC110686182 (plant-specific TFIIB-related protein 1-like)
- LOC110688120 (DNA-directed RNA polymerase I subunit rpa49-like)
- LOC110698554 (CCG-binding protein 1-like)
- LOC110700936 (mediator-associated protein 2-like)
- LOC110701359 (RNA polymerase I-specific transcription initiation factor rrn3-like)
- LOC110704993 (CCG-binding protein 1-like)
- LOC110711960 (mediator-associated protein 2-like)
- LOC110712509 (TATA box-binding protein-associated factor RNA polymerase I subunit B-like)
- LOC110722607 (plant-specific TFIIB-related protein 1-like)
- LOC110736685 (RNA polymerase I-specific transcription initiation factor rrn3-like)

RNA biosynthesis > RNA polymerase II-dependent transcription (283):
AUR62000174, AUR62000647, AUR62001006, AUR62001442, AUR62002249, AUR62002298, AUR62002337, AUR62003904, AUR62004703, AUR62004951, AUR62005165, AUR62005618, AUR62005899, AUR62006902, AUR62008055, AUR62009842, AUR62009995, AUR62010445, AUR62011094, AUR62011119, AUR62011174, AUR62011411, AUR62011833, AUR62011844, AUR62011952,
AUR62012686, AUR62012783, AUR62012830, AUR62013310, AUR62014157, AUR62014784, AUR62014838, AUR62015003, AUR62015100, AUR62015172, AUR62015185, AUR62015204, AUR62015392, AUR62015527, AUR62015660, AUR62015688, AUR62015693, AUR62015901, AUR62016253, AUR62016963, AUR62016972, AUR62016992, AUR62017649, AUR62017667, AUR62017824,
AUR62018003, AUR62018197, AUR62018377, AUR62018401, AUR62018404, AUR62019050, AUR62019164, AUR62019165, AUR62019502, AUR62019920, AUR62020038, AUR62020301, AUR62020979, AUR62021027, AUR62021039, AUR62021042, AUR62021971, AUR62022205, AUR62023928, AUR62024327, AUR62024476, AUR62024790, AUR62024841, AUR62024905, AUR62025661,
AUR62025818, AUR62026789, AUR62026893, AUR62027890, AUR62028146, AUR62028631, AUR62028851, AUR62029931, AUR62030055, AUR62030412, AUR62030470, AUR62030637, AUR62031620, AUR62031677, AUR62031682, AUR62031914, AUR62032188, AUR62032265, AUR62032378, AUR62032431, AUR62032561, AUR62032565, AUR62032745, AUR62033516, AUR62033567,
AUR62033670, AUR62033714, AUR62034142, AUR62034601, AUR62035800, AUR62036514, AUR62036522, AUR62037414, AUR62037698, AUR62037792, AUR62038059, AUR62038185, AUR62038311, AUR62038374, AUR62038684, AUR62039405, AUR62039760, AUR62039837, AUR62039865, AUR62040070, AUR62041236, AUR62041616, AUR62042262, AUR62043147, AUR62043193,
AUR62043806, AUR62044392, LOC110682110, LOC110682199, LOC110682214, LOC110682412, LOC110682680, LOC110682900, LOC110682989, LOC110682996, LOC110683441, LOC110683502, LOC110683738, LOC110684251, LOC110684414, LOC110684821, LOC110685481, LOC110686044, LOC110686132, LOC110686587, LOC110687787, LOC110687894, LOC110687947, LOC110687961, LOC110688226,
LOC110688282, LOC110688362, LOC110689172, LOC110689185, LOC110689321, LOC110689481, LOC110689603, LOC110689667, LOC110689830, LOC110690027, LOC110692125, LOC110692790, LOC110693577, LOC110693587, LOC110693590, LOC110693603, LOC110693761, LOC110694219, LOC110694673, LOC110694693, LOC110694963, LOC110696254, LOC110696609, LOC110697022, LOC110697476,
LOC110698885, LOC110700022, LOC110700631, LOC110700684, LOC110701171, LOC110701175, LOC110701224, LOC110701934, LOC110702000, LOC110702061, LOC110702967, LOC110703422, LOC110704995, LOC110705363, LOC110706073, LOC110706175, LOC110706842, LOC110706876, LOC110706880, LOC110706928, LOC110707311, LOC110709225, LOC110710290, LOC110710380, LOC110710478,
LOC110710492, LOC110711081, LOC110711497, LOC110711530, LOC110711799, LOC110712455, LOC110712664, LOC110712867, LOC110713860, LOC110714068, LOC110714644, LOC110714734, LOC110714846, LOC110714847, LOC110715749, LOC110715804, LOC110715840, LOC110715936, LOC110716292, LOC110716427, LOC110717083, LOC110717664, LOC110717666, LOC110717757, LOC110718156,
LOC110718227, LOC110718243, LOC110718412, LOC110720365, LOC110720392, LOC110720451, LOC110720863, LOC110721141, LOC110721590, LOC110721881, LOC110721901, LOC110721927, LOC110723310, LOC110724434, LOC110724580, LOC110724733, LOC110724807, LOC110724972, LOC110725318, LOC110725572, LOC110725656, LOC110725790, LOC110726106, LOC110726356, LOC110726415,
LOC110726797, LOC110726816, LOC110726938, LOC110727915, LOC110728058, LOC110728218, LOC110728239, LOC110729158, LOC110729641, LOC110730837, LOC110731223, LOC110731263, LOC110731535, LOC110731724, LOC110732309, LOC110732701, LOC110732787, LOC110733069, LOC110733085, LOC110734332, LOC110734546, LOC110736252, LOC110736490, LOC110736497, LOC110736550,
LOC110736652, LOC110736891, LOC110738695, LOC110738732, LOC110738769, LOC110738789, LOC110739307, LOC110739583

RNA biosynthesis > RNA polymerase III-dependent transcription (36):
- AUR62002481
- AUR62010285
- AUR62011411
- AUR62011796
- AUR62015967
- AUR62020997
- AUR62023711
- AUR62028080
- AUR62028157
- AUR62028987
- AUR62029363
- AUR62031062
- AUR62034281
- AUR62039104
- AUR62039415
- AUR62041239
- AUR62042888
- LOC110683502 (TATA-box-binding protein-like)
- LOC110688226 (TATA-box-binding protein-like)
- LOC110689298 (uncharacterized LOC110689298)
- LOC110689668 (myosin-6-like)
- LOC110689672 (DNA-directed RNA polymerase III subunit RPC5-like)
- LOC110694435 (repressor of RNA polymerase III transcription MAF1 homolog)
- LOC110700476 (general transcription factor 3C polypeptide 3-like)
- LOC110704995 (TATA-box-binding protein)
- LOC110711106 (uncharacterized LOC110711106)
- LOC110711677 (transcription factor IIIA-like)
- LOC110715858 (uncharacterized LOC110715858)
- LOC110717950 (uncharacterized LOC110717950)
- LOC110726806 (transcription factor IIIB 90 kDa subunit-like)
- LOC110727633 (uncharacterized LOC110727633)
- LOC110728052 (DNA-directed RNA polymerase III subunit RPC5-like)
- LOC110729651 (DNA-directed RNA polymerase III subunit RPC3-like)
- LOC110733037 (DNA-directed RNA polymerase III subunit RPC6-like)
- LOC110734476 (uncharacterized LOC110734476)
- LOC110736188 (general transcription factor 3C polypeptide 3-like)

RNA biosynthesis > transcriptional regulation (2204):
AUR62000004, AUR62000084, AUR62000088, AUR62000099, AUR62000115, AUR62000230, AUR62000252, AUR62000280, AUR62000311, AUR62000433, AUR62000492, AUR62000527, AUR62000536, AUR62000546, AUR62000717, AUR62000871, AUR62000893, AUR62000898, AUR62000969, AUR62001029, AUR62001037, AUR62001044, AUR62001062, AUR62001082, AUR62001093,
AUR62001139, AUR62001255, AUR62001275, AUR62001356, AUR62001365, AUR62001422, AUR62001436, AUR62001481, AUR62001522, AUR62001535, AUR62001553, AUR62001674, AUR62001762, AUR62001766, AUR62001807, AUR62001838, AUR62001898, AUR62001930, AUR62001935, AUR62001941, AUR62001962, AUR62001970, AUR62001976, AUR62001996, AUR62002036,
AUR62002048, AUR62002080, AUR62002114, AUR62002115, AUR62002136, AUR62002191, AUR62002318, AUR62002320, AUR62002345, AUR62002393, AUR62002522, AUR62002524, AUR62002526, AUR62002530, AUR62002689, AUR62002694, AUR62002702, AUR62002754, AUR62002813, AUR62002865, AUR62002867, AUR62002902, AUR62002914, AUR62002922, AUR62002923,
AUR62003075, AUR62003093, AUR62003119, AUR62003188, AUR62003210, AUR62003315, AUR62003318, AUR62003415, AUR62003417, AUR62003475, AUR62003602, AUR62003672, AUR62003691, AUR62003731, AUR62003761, AUR62003776, AUR62003777, AUR62003828, AUR62003833, AUR62003844, AUR62003850, AUR62003863, AUR62003865, AUR62003875, AUR62003900,
AUR62003911, AUR62003913, AUR62003948, AUR62003986, AUR62004004, AUR62004009, AUR62004033, AUR62004045, AUR62004058, AUR62004062, AUR62004066, AUR62004073, AUR62004131, AUR62004146, AUR62004159, AUR62004175, AUR62004223, AUR62004224, AUR62004227, AUR62004236, AUR62004246, AUR62004248, AUR62004381, AUR62004404, AUR62004411,
AUR62004415, AUR62004422, AUR62004449, AUR62004505, AUR62004517, AUR62004520, AUR62004541, AUR62004547, AUR62004564, AUR62004612, AUR62004648, AUR62004710, AUR62004732, AUR62004743, AUR62004765, AUR62004773, AUR62004778, AUR62004797, AUR62004798, AUR62004804, AUR62004818, AUR62004822, AUR62004878, AUR62004882, AUR62004889,
AUR62004902, AUR62004910, AUR62004911, AUR62004915, AUR62004919, AUR62004923, AUR62004948, AUR62004950, AUR62004973, AUR62004996, AUR62005031, AUR62005080, AUR62005105, AUR62005168, AUR62005242, AUR62005422, AUR62005563, AUR62005615, AUR62005643, AUR62005645, AUR62005656, AUR62005693, AUR62005736, AUR62005746, AUR62005756,
AUR62005812, AUR62005821, AUR62005874, AUR62005961, AUR62005964, AUR62006018, AUR62006021, AUR62006027, AUR62006150, AUR62006397, AUR62006501, AUR62006508, AUR62006536, AUR62006576, AUR62006628, AUR62006656, AUR62006821, AUR62006836, AUR62006837, AUR62006874, AUR62006885, AUR62006900, AUR62007029, AUR62007060, AUR62007071,
AUR62007085, AUR62007132, AUR62007133, AUR62007140, AUR62007169, AUR62007223, AUR62007279, AUR62007300, AUR62007312, AUR62007349, AUR62007472, AUR62007485, AUR62007487, AUR62007503, AUR62007536, AUR62007542, AUR62007572, AUR62007575, AUR62007577, AUR62007579, AUR62007612, AUR62007636, AUR62007715, AUR62007716, AUR62007787,
AUR62007834, AUR62007865, AUR62007911, AUR62007937, AUR62007938, AUR62008003, AUR62008166, AUR62008205, AUR62008307, AUR62008370, AUR62008388, AUR62008390, AUR62008420, AUR62008486, AUR62008500, AUR62008552, AUR62008744, AUR62008768, AUR62008862, AUR62008866, AUR62008898, AUR62008990, AUR62009109, AUR62009132, AUR62009136,
AUR62009149, AUR62009196, AUR62009197, AUR62009265, AUR62009286, AUR62009336, AUR62009378, AUR62009484, AUR62009487, AUR62009524, AUR62009553, AUR62009554, AUR62009555, AUR62009593, AUR62009597, AUR62009626, AUR62009724, AUR62009729, AUR62009764, AUR62009773, AUR62009774, AUR62009828, AUR62009831, AUR62009885, AUR62009930,
AUR62009948, AUR62010034, AUR62010042, AUR62010054, AUR62010071, AUR62010080, AUR62010097, AUR62010103, AUR62010136, AUR62010161, AUR62010211, AUR62010213, AUR62010242, AUR62010308, AUR62010325, AUR62010331, AUR62010368, AUR62010370, AUR62010371, AUR62010372, AUR62010390, AUR62010402, AUR62010403, AUR62010415, AUR62010428,
AUR62010506, AUR62010523, AUR62010528, AUR62010555, AUR62010573, AUR62010576, AUR62010628, AUR62010631, AUR62010641, AUR62010646, AUR62010649, AUR62010657, AUR62010658, AUR62010669, AUR62010674, AUR62010677, AUR62010700, AUR62010720, AUR62010755, AUR62010767, AUR62010785, AUR62010799, AUR62010821, AUR62010831, AUR62010857,
AUR62010864, AUR62010868, AUR62010924, AUR62010925, AUR62010926, AUR62010932, AUR62010940, AUR62010948, AUR62010953, AUR62010992, AUR62010997, AUR62011010, AUR62011043, AUR62011050, AUR62011055, AUR62011071, AUR62011086, AUR62011135, AUR62011149, AUR62011156, AUR62011165, AUR62011182, AUR62011240, AUR62011247, AUR62011390,
AUR62011472, AUR62011505, AUR62011506, AUR62011628, AUR62011638, AUR62011663, AUR62011669, AUR62011775, AUR62011795, AUR62011804, AUR62011824, AUR62011853, AUR62011878, AUR62011898, AUR62011926, AUR62011972, AUR62012074, AUR62012109, AUR62012114, AUR62012124, AUR62012130, AUR62012131, AUR62012153, AUR62012196, AUR62012204,
AUR62012213, AUR62012252, AUR62012272, AUR62012274, AUR62012275, AUR62012280, AUR62012306, AUR62012312, AUR62012367, AUR62012386, AUR62012399, AUR62012445, AUR62012456, AUR62012460, AUR62012461, AUR62012478, AUR62012492, AUR62012493, AUR62012494, AUR62012538, AUR62012581, AUR62012660, AUR62012691, AUR62012698, AUR62012705,
AUR62012726, AUR62012739, AUR62012757, AUR62012762, AUR62012823, AUR62012833, AUR62012844, AUR62012847, AUR62012891, AUR62012897, AUR62012918, AUR62012948, AUR62013022, AUR62013046, AUR62013097, AUR62013160, AUR62013161, AUR62013200, AUR62013224, AUR62013302, AUR62013326, AUR62013427, AUR62013428, AUR62013478, AUR62013553,
AUR62013581, AUR62013621, AUR62013624, AUR62013625, AUR62013707, AUR62013727, AUR62013751, AUR62013877, AUR62013882, AUR62013917, AUR62013947, AUR62014191, AUR62014301, AUR62014349, AUR62014365, AUR62014383, AUR62014445, AUR62014519, AUR62014537, AUR62014658, AUR62014678, AUR62014696, AUR62014829, AUR62014841, AUR62014843,
AUR62014852, AUR62014855, AUR62014879, AUR62014881, AUR62014909, AUR62014973, AUR62014981, AUR62015012, AUR62015018, AUR62015061, AUR62015062, AUR62015063, AUR62015077, AUR62015122, AUR62015175, AUR62015190, AUR62015236, AUR62015379, AUR62015493, AUR62015520, AUR62015573, AUR62015597, AUR62015629, AUR62015630, AUR62015636,
AUR62015687, AUR62015734, AUR62015789, AUR62015815, AUR62015871, AUR62015908, AUR62015930, AUR62015951, AUR62015984, AUR62015989, AUR62015992, AUR62016009, AUR62016015, AUR62016027, AUR62016034, AUR62016036, AUR62016044, AUR62016055, AUR62016072, AUR62016073, AUR62016104, AUR62016126, AUR62016128, AUR62016135, AUR62016149,
AUR62016155, AUR62016200, AUR62016213, AUR62016216, AUR62016228, AUR62016230, AUR62016267, AUR62016268, AUR62016321, AUR62016322, AUR62016442, AUR62016454, AUR62016492, AUR62016510, AUR62016574, AUR62016579, AUR62016620, AUR62016671, AUR62016749, AUR62016794, AUR62016801, AUR62016954, AUR62016967, AUR62017026, AUR62017032,
AUR62017040, AUR62017056, AUR62017058, AUR62017063, AUR62017094, AUR62017107, AUR62017199, AUR62017231, AUR62017249, AUR62017275, AUR62017288, AUR62017290, AUR62017296, AUR62017367, AUR62017395, AUR62017462, AUR62017475, AUR62017476, AUR62017518, AUR62017610, AUR62017651, AUR62017681, AUR62017726, AUR62017737, AUR62017759,
AUR62017784, AUR62017823, AUR62017848, AUR62017849, AUR62017896, AUR62017914, AUR62017934, AUR62017943, AUR62017955, AUR62017958, AUR62017962, AUR62017967, AUR62017982, AUR62018002, AUR62018023, AUR62018057, AUR62018100, AUR62018177, AUR62018229, AUR62018341, AUR62018364, AUR62018385, AUR62018515, AUR62018645, AUR62018693,
AUR62018711, AUR62018713, AUR62018716, AUR62018725, AUR62018777, AUR62018837, AUR62018873, AUR62018879, AUR62018880, AUR62018918, AUR62018984, AUR62018992, AUR62019007, AUR62019010, AUR62019068, AUR62019123, AUR62019220, AUR62019253, AUR62019260, AUR62019268, AUR62019273, AUR62019295, AUR62019306, AUR62019337, AUR62019339,
AUR62019397, AUR62019415, AUR62019452, AUR62019560, AUR62019727, AUR62019798, AUR62019840, AUR62019863, AUR62019923, AUR62019926, AUR62019933, AUR62019948, AUR62019980, AUR62019989, AUR62020107, AUR62020251, AUR62020288, AUR62020308, AUR62020314, AUR62020426, AUR62020476, AUR62020654, AUR62020659, AUR62020737, AUR62020904,
AUR62020929, AUR62020972, AUR62021019, AUR62021129, AUR62021138, AUR62021182, AUR62021216, AUR62021240, AUR62021261, AUR62021280, AUR62021281, AUR62021282, AUR62021306, AUR62021364, AUR62021436, AUR62021437, AUR62021438, AUR62021444, AUR62021459, AUR62021466, AUR62021503, AUR62021507, AUR62021521, AUR62021540, AUR62021592,
AUR62021604, AUR62021621, AUR62021674, AUR62021710, AUR62021729, AUR62021788, AUR62021813, AUR62021815, AUR62021825, AUR62021895, AUR62021901, AUR62021929, AUR62021950, AUR62021952, AUR62021960, AUR62021962, AUR62022061, AUR62022078, AUR62022114, AUR62022154, AUR62022173, AUR62022183, AUR62022184, AUR62022203, AUR62022230,
AUR62022236, AUR62022271, AUR62022273, AUR62022377, AUR62022486, AUR62022587, AUR62022617, AUR62022621, AUR62022628, AUR62022661, AUR62022669, AUR62022678, AUR62022690, AUR62022735, AUR62022914, AUR62022916, AUR62022917, AUR62023012, AUR62023044, AUR62023059, AUR62023063, AUR62023070, AUR62023102, AUR62023118, AUR62023129,
AUR62023150, AUR62023162, AUR62023163, AUR62023165, AUR62023185, AUR62023217, AUR62023264, AUR62023400, AUR62023448, AUR62023449, AUR62023450, AUR62023549, AUR62023581, AUR62023662, AUR62023667, AUR62023672, AUR62023846, AUR62023864, AUR62023866, AUR62023917, AUR62024046, AUR62024057, AUR62024070, AUR62024071, AUR62024101,
AUR62024115, AUR62024171, AUR62024316, AUR62024322, AUR62024335, AUR62024357, AUR62024365, AUR62024373, AUR62024391, AUR62024403, AUR62024413, AUR62024459, AUR62024462, AUR62024469, AUR62024470, AUR62024473, AUR62024533, AUR62024537, AUR62024618, AUR62024627, AUR62024642, AUR62024698, AUR62024739, AUR62024758, AUR62024776,
AUR62024850, AUR62024855, AUR62024858, AUR62024885, AUR62024897, AUR62024899, AUR62024930, AUR62024931, AUR62024943, AUR62024945, AUR62024995, AUR62025008, AUR62025021, AUR62025032, AUR62025062, AUR62025096, AUR62025191, AUR62025378, AUR62025469, AUR62025525, AUR62025648, AUR62025652, AUR62025731, AUR62025742, AUR62025753,
AUR62025762, AUR62025775, AUR62025838, AUR62025839, AUR62025865, AUR62025981, AUR62025986, AUR62025988, AUR62026062, AUR62026248, AUR62026261, AUR62026299, AUR62026301, AUR62026373, AUR62026381, AUR62026493, AUR62026533, AUR62026577, AUR62026695, AUR62026708, AUR62026710, AUR62026729, AUR62026741, AUR62026763, AUR62026794,
AUR62026798, AUR62026883, AUR62026900, AUR62026904, AUR62026908, AUR62026930, AUR62026937, AUR62026941, AUR62026945, AUR62027063, AUR62027089, AUR62027115, AUR62027121, AUR62027124, AUR62027152, AUR62027182, AUR62027258, AUR62027330, AUR62027348, AUR62027390, AUR62027424, AUR62027480, AUR62027481, AUR62027582, AUR62027648,
AUR62027677, AUR62027681, AUR62027727, AUR62027780, AUR62027803, AUR62027824, AUR62027834, AUR62027848, AUR62027851, AUR62027858, AUR62027900, AUR62027919, AUR62027924, AUR62027996, AUR62028070, AUR62028103, AUR62028105, AUR62028163, AUR62028193, AUR62028197, AUR62028204, AUR62028212, AUR62028228, AUR62028234, AUR62028235,
AUR62028236, AUR62028373, AUR62028409, AUR62028488, AUR62028537, AUR62028551, AUR62028552, AUR62028553, AUR62028570, AUR62028581, AUR62028607, AUR62028696, AUR62028744, AUR62028772, AUR62028800, AUR62028812, AUR62028825, AUR62028856, AUR62028866, AUR62028872, AUR62028897, AUR62028905, AUR62028906, AUR62028911, AUR62028919,
AUR62028928, AUR62028957, AUR62028983, AUR62029043, AUR62029067, AUR62029095, AUR62029145, AUR62029151, AUR62029160, AUR62029243, AUR62029264, AUR62029280, AUR62029308, AUR62029330, AUR62029331, AUR62029424, AUR62029543, AUR62029577, AUR62029580, AUR62029605, AUR62029663, AUR62029664, AUR62029874, AUR62029983, AUR62029984,
AUR62030018, AUR62030115, AUR62030149, AUR62030160, AUR62030260, AUR62030278, AUR62030298, AUR62030326, AUR62030329, AUR62030330, AUR62030331, AUR62030368, AUR62030471, AUR62030486, AUR62030495, AUR62030505, AUR62030525, AUR62030531, AUR62030532, AUR62030596, AUR62030616, AUR62030617, AUR62030618, AUR62030640, AUR62030642,
AUR62030727, AUR62030767, AUR62030800, AUR62030826, AUR62030836, AUR62030877, AUR62030904, AUR62030905, AUR62030918, AUR62030928, AUR62030929, AUR62030930, AUR62030932, AUR62030939, AUR62030952, AUR62030958, AUR62031005, AUR62031033, AUR62031051, AUR62031086, AUR62031089, AUR62031093, AUR62031095, AUR62031114, AUR62031116,
AUR62031138, AUR62031178, AUR62031206, AUR62031211, AUR62031223, AUR62031273, AUR62031305, AUR62031324, AUR62031401, AUR62031495, AUR62031506, AUR62031516, AUR62031570, AUR62031580, AUR62031584, AUR62031585, AUR62031604, AUR62031607, AUR62031613, AUR62031666, AUR62031804, AUR62031810, AUR62031880, AUR62031911, AUR62031976,
AUR62031985, AUR62031987, AUR62032118, AUR62032129, AUR62032140, AUR62032143, AUR62032189, AUR62032216, AUR62032219, AUR62032220, AUR62032221, AUR62032241, AUR62032262, AUR62032284, AUR62032363, AUR62032365, AUR62032443, AUR62032488, AUR62032564, AUR62032637, AUR62032682, AUR62032758, AUR62032799, AUR62032801, AUR62032870,
AUR62032938, AUR62032954, AUR62032984, AUR62033098, AUR62033225, AUR62033276, AUR62033383, AUR62033390, AUR62033419, AUR62033420, AUR62033468, AUR62033525, AUR62033547, AUR62033561, AUR62033578, AUR62033603, AUR62033650, AUR62033657, AUR62033675, AUR62033677, AUR62033754, AUR62033827, AUR62033856, AUR62033888, AUR62034016,
AUR62034044, AUR62034071, AUR62034090, AUR62034094, AUR62034105, AUR62034106, AUR62034108, AUR62034128, AUR62034129, AUR62034165, AUR62034166, AUR62034179, AUR62034188, AUR62034195, AUR62034222, AUR62034268, AUR62034318, AUR62034337, AUR62034368, AUR62034374, AUR62034392, AUR62034400, AUR62034402, AUR62034412, AUR62034420,
AUR62034421, AUR62034423, AUR62034427, AUR62034435, AUR62034437, AUR62034443, AUR62034455, AUR62034487, AUR62034492, AUR62034506, AUR62034527, AUR62034552, AUR62034563, AUR62034677, AUR62034734, AUR62034763, AUR62034764, AUR62034777, AUR62034813, AUR62034836, AUR62034981, AUR62034982, AUR62034999, AUR62035145, AUR62035165
